Organism: Acinetobacter lanii. Proteins placed by automatic annotation (unreviewed entries).

Sub-pathway: L-tryptophan from chorismate
Step 1 of 5: anthranilate synthase (EC 4.1.3.27). Genes: trpE (G8D99_14225, A0A6G8S7B6)
  chorismate + L-glutamine = anthranilate + pyruvate + L-glutamate + H(+) [RHEA:21732]
Step 2 of 5: anthranilate phosphoribosyltransferase (EC 2.4.2.18). Genes: trpD (G8D99_04380, A0A6G8S2K8)
  N-(5-phospho-beta-D-ribosyl)anthranilate + diphosphate = 5-phospho-alpha-D-ribose 1-diphosphate + anthranilate [RHEA:11768]
Step 3 of 5: phosphoribosylanthranilate isomerase (EC 5.3.1.24). Genes: trpF (G8D99_02755, A0A6G8S1G1)
  N-(5-phospho-beta-D-ribosyl)anthranilate = 1-(2-carboxyphenylamino)-1-deoxy-D-ribulose 5-phosphate [RHEA:21540]
Step 4 of 5: indole-3-glycerol-phosphate synthase (EC 4.1.1.48). Genes: trpC (G8D99_04375, A0A6G8S2A6)
  1-(2-carboxyphenylamino)-1-deoxy-D-ribulose 5-phosphate + H(+) = (1S,2R)-1-C-(indol-3-yl)glycerol 3-phosphate + CO2 + H2O [RHEA:23476]
Step 5 of 5: tryptophan synthase (EC 4.2.1.20). Genes: trpB (G8D99_02760, A0A6G8S1M5), trpB (G8D99_08880, A0A6G8S4S3), trpA (G8D99_12280, A0A6G8S6F9)
  (1S,2R)-1-C-(indol-3-yl)glycerol 3-phosphate + L-serine = D-glyceraldehyde 3-phosphate + L-tryptophan + H2O [RHEA:10532]

Pathway: L-tryptophan biosynthesis (amino-acid biosynthesis) in Acinetobacter lanii.
